Pathway: Quorum sensing - Bradyrhizobium guangzhouense
KEGG pathway bgz02024
Organism: Bradyrhizobium guangzhouense (Prokaryotes > Bacteria > Alphaproteobacteria > Bradyrhizobium)
Projected from a reference pathway through KEGG orthologs, so not all of it need apply to this organism.
Only part of this genome's gene assignments is listed here.
Class: Cellular Processes > Cellular community - prokaryotes

[Genes]
* XH91_08505: phospholipase [K01114; EC 3.1.4.3]
* XH91_19000: 3-deoxy-7-phosphoheptulonate synthase [K01626; EC 2.5.1.54]
* XH91_21595: 3-deoxy-7-phosphoheptulonate synthase class II [K01626; EC 2.5.1.54]
* XH91_05595: long-chain fatty acid--CoA ligase [K01897; EC 6.2.1.3]
* pimA (XH91_05855): dicarboxylate--CoA ligase PimA [K01897; EC 6.2.1.3]
* XH91_07560: AMP-dependent synthetase [K01897; EC 6.2.1.3]
* XH91_11695: long-chain fatty acid--CoA ligase [K01897; EC 6.2.1.3]
* XH91_24425: long-chain fatty acid--CoA ligase [K01897; EC 6.2.1.3]
* XH91_29185: acyl-CoA synthetase [K01897; EC 6.2.1.3]
* XH91_33425: acyl-CoA synthetase [K01897; EC 6.2.1.3]
* XH91_36040: long-chain fatty acid--CoA ligase [K01897; EC 6.2.1.3]
* XH91_07730: ABC transporter ATP-binding protein [K01995]
* XH91_11675: ABC transporter ATP-binding protein [K01996]
* XH91_13040: ABC transporter ATP-binding protein [K01996]
* XH91_33085: branched-chain amino acid ABC transporter permease [K01998]
* XH91_03740: branched-chain amino acid ABC transporter substrate-binding protein [K01999]
* XH91_04105: ABC transporter permease [K01999]
* XH91_05805: branched-chain amino acid ABC transporter substrate-binding protein [K01999]
* XH91_05815: branched-chain amino acid ABC transporter substrate-binding protein [K01999]
* XH91_07720: ABC transporter substrate-binding protein [K01999]
* XH91_09945: ABC transporter substrate-binding protein [K01999]
* XH91_09965: ABC transporter substrate-binding protein [K01999]
* XH91_11680: branched-chain amino acid ABC transporter substrate-binding protein [K01999]
* XH91_20530: ABC transporter permease [K01999]
* XH91_22050: branched-chain amino acid ABC transporter substrate-binding protein [K01999]
* XH91_22295: branched-chain amino acid ABC transporter substrate-binding protein [K01999]
* XH91_23415: ABC transporter substrate-binding protein [K01999]
* XH91_24390: amino acid ABC transporter substrate-binding protein [K01999]
* XH91_33125: amino acid ABC transporter substrate-binding protein [K01999]
* XH91_33155: ABC transporter substrate-binding protein [K01999]
* XH91_37145: ABC transporter substrate-binding protein [K01999]
* XH91_16460: ABC transporter ATP-binding protein [K02031]
* XH91_24825: methionine ABC transporter ATP-binding protein [K02031]
* XH91_31550: ABC transporter permease [K02033]
* XH91_23020: ABC transporter substrate-binding protein [K02035]
* XH91_31555: peptide ABC transporter substrate-binding protein [K02035]
* XH91_06660: ABC transporter permease [K02053]
* XH91_38695: ABC transporter permease [K02053]
* XH91_25600: ABC transporter permease [K02054]
* XH91_06645: ABC transporter substrate-binding protein [K02055]
* XH91_25590: ABC transporter substrate-binding protein [K02055]
* XH91_03825: preprotein translocase subunit SecA [K03070; EC 7.4.2.8]
* XH91_02170: signal recognition particle protein [K03106; EC 3.6.5.4]
* yajC (XH91_17185): preprotein translocase subunit YajC [K03210]
* XH91_13210: PhzF family phenazine biosynthesis protein [K06998; EC 5.3.3.17]
* trbL (XH91_35525): type IV secretion system protein TrbL [K07344]
* XH91_28685: two-component sensor histidine kinase [K07645; EC 2.7.13.3]
* ribD (XH91_15875): bifunctional diaminohydroxyphosphoribosylaminopyrimidine deaminase/5-amino-6-(5-phosphoribosylamino)uracil reductase RibD [K11752; EC 3.5.4.26, 1.1.1.193]
* XH91_15800: N-acyl homoserine lactonase family protein [K13075; EC 3.1.1.81]
* XH91_33100: autoinducer synthase [K18096; EC 2.3.1.228, 2.3.1.229, 2.3.1.-]
* trbJ (XH91_35515): type IV secretion system protein TrbJ [K20266]
* trbB (XH91_35495): P-type conjugative transfer ATPase TrbB [K20527; EC 7.4.2.8]
* XH91_35510: conjugal transfer protein TrbE [K20530; EC 7.4.2.8]
* trbG (XH91_35535): type IV secretion system protein TrbG [K20532]
* XH91_35555: conjugal transfer protein TraI [K22955; EC 2.3.1.184]
